Coronavirus disease - COVID-19 - Piliocolobus tephrosceles (Ugandan red Colobus)
KEGG pathway pteh05171
Organism: Piliocolobus tephrosceles (Ugandan red Colobus) (Eukaryotes > Animals > Mammals > Primates)
Projected from a reference pathway through KEGG orthologs, so not all of it need apply to this organism.
Class: Human Diseases > Infectious disease: viral

Interactions and regulation (reference wiring, genes placed by orthology)
* Key: -> activation, -| inhibition, => induced expression, =| repressed expression, --- binding, -+- dissociation, ..> indirect effect, -/- lost interaction, ... state change.
* Angiotensin II -> AGTR1
* ACE2 -/- Angiotensin (1-7)
* Angiotensin (1-7) -/- MAS1
* CYBB -> Superoxide/Hydrogen peroxide
* Superoxide/Hydrogen peroxide -> NFKB1/RELA
* NFKB1/RELA => TNF; IL6; IL1B; IL12A/IL12B; MMP3; MMP1; 111526876 [CCL2]; CXCL8
* TNF -> TNFRSF1A
* TNFRSF1A -> NFKBIA/NFKBIB (indirect effect)
* 111528287 [HBEGF]/113224858 [HBEGF] -> EGFR
* ADAM17 -> TNF; 111528287 [HBEGF]/113224858 [HBEGF]; IL6R
* RNA -/- the complex of RPS2 group (RPS2, RPS3, RPS4X, RPS5, RPS7, RPS8, RPS9, RPS10, RPS11, RPS14, RPS15A, RPS16, RPS18, RPS19, RPS20, RPS21, RPS23, RPS24, RPS28, RPS29, FAU, 111551067 [RP-S2e], 111549497 [RP-S4e], 111524736 [RP-S6e], 111546440 [RP-S6e], 111554337 [RP-S10e], 111537576 [RP-S11e], 111538545 [RP-S11e], 111544722 [RP-S11e], 111529890 [RP-S14e], 111537035 [RP-S18e], 111552244 [RP-S19e], 111541634 [RP-S20e], 111545366 [RP-S23e], 111550582 [RP-S24e], 111521669 [RP-S27e], 111547610 [RP-S27e], 111553004 [RP-S27e], 111522653 [RP-S27Ae], 111534944 [RP-S27Ae], 111534589 [RP-S29e], 111530376 [RP-SAe], 111551920 [RP-SAe], 113224874 [RP-SAe]) + RPL3L group (RPL3L, RPL3, RPL4, RPL5, RPL6, RPL7, RPL7A, RPL8, RPL9, RPL10A, RPL11, RPL13, RPL13A, RPL14, RPL18, RPL18A, RPL19, RPL21, RPL22L1, RPL22, RPL26, RPL28, RPL32, RPL34, RPL35, RPL37, RPL38, UBA52, RPLP0, RPLP1, RPLP2, 113219734 [RP-L3e], 111550878 [RP-L4e], 111531681 [RP-L6e], 111551369 [RP-L7e], 111530864 [RP-L10e], 111547093 [RP-L10e], 111554610 [RP-L10e], 111553236 [RP-L11e], 111533013 [RP-L13Ae], 111538588 [RP-L14e], 111537642 [RP-L18Ae], 111543312 [RP-L21e], 111545270 [RP-L21e], 113224813 [RP-L21e], 111520840 [RP-L22e], 111542426 [RP-L24e], 111522716 [RP-L26e], 111541392 [RP-L26e], 111546095 [RP-L26e], 111539883 [RP-L27Ae], 111542025 [RP-L27Ae], 111532384 [RP-L28e], 111541115 [RP-L29e], 113224943 [RP-L30e], 111522625 [RP-L32e], 111539674 [RP-L34e], 111547489 [RP-L36e], 111540780 [RP-L37e], 111555641 [RP-L37Ae], 113224888 [RP-L39e], 113225058 [RP-L44e], 111527346 [RP-LP1])
* IL6 -> IL6R
* IL6R -> IL6ST
* IL6ST -> JAK1
* JAK1 -> 111537369 [STAT3]
* 111537369 [STAT3] -> NFKB1/RELA
* IL6 -> the complex of IL6R + IL6ST
* the complex of IL6R + IL6ST -> JAK1
* FCGR2A -> SYK
* FCGR2A -> MAPK3 group (MAPK3, MAPK1, MAPK12, MAPK14, MAPK13, MAPK11) (indirect effect)
* SYK -> PIK3CA group (PIK3CA, PIK3CB, PIK3CD, PIK3R1, PIK3R3, PIK3R2); PLCG1/PLCG2
* PLCG1/PLCG2 -> Diacylglycerol
* Diacylglycerol -> PRKCA/PRKCB/PRKCG
* TLR2/TLR4 -> MYD88
* MYD88 -> IRAK1/IRAK4
* IRAK1/IRAK4 -> TRAF6
* TRAF6 -> the complex of MAP3K7 + TAB2
* TLR7/TLR8 -> IRAK1/IRAK4
* TLR3 -> TRAF3
* TRAF3 -> the complex of IKBKE + TBK1/111539247 [TBK1]
* the complex of IKBKE + TBK1/111539247 [TBK1] -> IRF3 (phosphorylation)
* IRF3 => 111526141 [IFNA] group (111526141 [IFNA], 111537187 [IFNA], 111537188 [IFNA], 111537189 [IFNA], 111537190 [IFNA], 111537191 [IFNA]); IFNB1
* MAP3K7 -> MAPK10/MAPK9/MAPK8 (indirect effect)
* MAP3K7 -> CHUK/IKBKB (phosphorylation)
* MAPK10/MAPK9/MAPK8 -> JUN/FOS (phosphorylation)
* CHUK/IKBKB phosphorylates NFKBIB/NFKBIA
* NFKB1/RELA => NLRP3
* ISG15 --- IFIH1
* IFIH1 -> MAVS
* MAVS -> TRAF3
* RIGI -> MAVS
* CASP1/CARD16 -> IL1B
* ISG15 --- IRF3
* CGAS -> Cyclic GMP-AMP
* Cyclic GMP-AMP -> 111528436 [STING1]/113224863 [STING1]
* 111528436 [STING1]/113224863 [STING1] --- TBK1/111539247 [TBK1]
* TBK1/111539247 [TBK1] -> IRF3
* IFNAR1/IFNAR2 --- JAK1/TYK2
* JAK1/TYK2 -> STAT1; STAT2 (phosphorylation)
* STAT2 --- IRF9
* IRF9 => ADAR; OAS1/OAS3/OAS2; MX2/MX1; EIF2AK2
* STAT1 --- IRF9
* C1QA group (C1QA, C1QB, C1QC, C1S, 111555907 [C1R], 113222928 [C1R], 113222932 [C1R], 113222937 [C1R], 113222938 [C1R], 113222939 [C1R], 113222927 [C1S], 113222930 [C1S], 113222931 [C1S]) -> 111531048 [C4]
* 111523926 [CFB] -> C3
* C3 -> C3AR1
* C5 -> C5 group (C5, C6, C7, C8A, C8B, C8G, C9); C5AR1
* C5AR1 -> SELP; VWF (indirect effect)
* C6 group (C6, C7, C8A, C8B, C8G, C9) -> C5 group
* MBL2/111537762 [MBL] -> MASP1
* MASP1 -> MASP1; F2
* MASP1 -> CFD
* CFD -> C3
* F2 -> F13A1/F13B

Genes
* PIK3CA (111521403): phosphatidylinositol 4,5-bisphosphate 3-kinase catalytic subunit alpha isoform [K00922; EC 2.7.1.153]
* PIK3CB (111523340): phosphatidylinositol 4,5-bisphosphate 3-kinase catalytic subunit beta isoform [K00922; EC 2.7.1.153]
* PIK3CD (111544647): phosphatidylinositol 4,5-bisphosphate 3-kinase catalytic subunit delta isoform isoform X1 [K00922; EC 2.7.1.153]
* PLCG1 (111553217): 1-phosphatidylinositol 4,5-bisphosphate phosphodiesterase gamma-1 isoform X1 [K01116; EC 3.1.4.11]
* 111527592: LOW QUALITY PROTEIN: angiotensin-converting enzyme-like protein Ace3 [K01283; EC 3.4.15.1]
* ACE (111527614): angiotensin-converting enzyme isoform X1 [K01283; EC 3.4.15.1]
* F2 (111544903): prothrombin [K01313; EC 3.4.21.5]
* 111555907: complement C1r subcomponent [K01330; EC 3.4.21.41]
* 113222928: complement C1r subcomponent-like [K01330; EC 3.4.21.41]
* 113222932: complement C1r subcomponent-like [K01330; EC 3.4.21.41]
* 113222937: complement C1r subcomponent-like [K01330; EC 3.4.21.41]
* 113222938: complement C1r subcomponent-like [K01330; EC 3.4.21.41]
* 113222939: complement C1r subcomponent-like [K01330; EC 3.4.21.41]
* C1S (111555895): complement C1s subcomponent isoform X1 [K01331; EC 3.4.21.42]
* 113222927: complement C1s subcomponent-like [K01331; EC 3.4.21.42]
* 113222930: complement C1s subcomponent-like [K01331; EC 3.4.21.42]
* 113222931: complement C1s subcomponent-like [K01331; EC 3.4.21.42]
* CFD (111534786): complement factor D isoform X1 [K01334; EC 3.4.21.46]
* 111523926: complement factor B isoform X1 [K01335; EC 3.4.21.47]
* CASP1 (111540082): caspase-1 [K01370; EC 3.4.22.36]
* CARD16 (113222446): caspase recruitment domain-containing protein 16 isoform X1 [K01370; EC 3.4.22.36]
* MMP1 (111540071): interstitial collagenase isoform X1 [K01388; EC 3.4.24.7]
* MMP3 (111540075): stromelysin-1 [K01394; EC 3.4.24.17]
* NFKB1 (111547971): nuclear factor NF-kappa-B p105 subunit isoform X1 [K02580]
* NFKBIB (111554041): NF-kappa-B inhibitor beta isoform X1 [K02581]
* PIK3R1 (111539891): phosphatidylinositol 3-kinase regulatory subunit alpha isoform X1 [K02649]
* PIK3R3 (111548774): phosphatidylinositol 3-kinase regulatory subunit gamma [K02649]
* PIK3R2 (111554247): phosphatidylinositol 3-kinase regulatory subunit beta [K02649]
* PRKCA (111542503): protein kinase C alpha type isoform X1 [K02677; EC 2.7.11.13]
* RPL10A (111542960): large subunit ribosomal protein L10Ae [K02865]
* 111530864: 60S ribosomal protein L10-like [K02866]
* 111547093: 60S ribosomal protein L10-like [K02866]
* 111554610: 60S ribosomal protein L10-like [K02866]
* RPL11 (111547701): 60S ribosomal protein L11 isoform X1 [K02868]
* 111553236: 60S ribosomal protein L11-like [K02868]
* RPL13A (111519903): large subunit ribosomal protein L13Ae [K02872]
* 111533013: large subunit ribosomal protein L13Ae [K02872]
* RPL13 (111553837): large subunit ribosomal protein L13e [K02873]
* 111538588: large subunit ribosomal protein L14e [K02875]
* RPL14 (111555461): large subunit ribosomal protein L14e [K02875]
* 111537642: large subunit ribosomal protein L18Ae [K02882]
* RPL18A (111554312): large subunit ribosomal protein L18Ae [K02882]
* RPL18 (111520068): large subunit ribosomal protein L18e [K02883]
* RPL19 (111537480): large subunit ribosomal protein L19e [K02885]
* RPL21 (111540441): 60S ribosomal protein L21 [K02889]
* 111543312: 60S ribosomal protein L21 [K02889]
* 111545270: 60S ribosomal protein L21 [K02889]
* 113224813: 60S ribosomal protein L21 [K02889]
* 111520840: large subunit ribosomal protein L22e [K02891]
* RPL22L1 (111543482): large subunit ribosomal protein L22e [K02891]
* RPL22 (113219910): large subunit ribosomal protein L22e [K02891]
* 111542426: probable ribosome biogenesis protein RLP24 [K02896]
* 111522716: 60S ribosomal protein L26-like [K02898]
* RPL26 (111527053): 60S ribosomal protein L26 [K02898]
* 111541392: 60S ribosomal protein L26-like [K02898]
* 111546095: 60S ribosomal protein L26-like [K02898]
* 111539883: 60S ribosomal protein L27a-like [K02900]
* 111542025: 60S ribosomal protein L27a-like [K02900]
* RPL28 (111521105): large subunit ribosomal protein L28e [K02903]
* 111532384: large subunit ribosomal protein L28e [K02903]
* 111541115: 60S ribosomal protein L29-like [K02905]
* 113224943: 60S ribosomal protein L30 [K02908]
* 111522625: 60S ribosomal protein L32-like [K02912]
* RPL32 (111526773): 60S ribosomal protein L32 [K02912]
* 111539674: large subunit ribosomal protein L34e [K02915]
* RPL34 (111547930): large subunit ribosomal protein L34e [K02915]
* RPL35 (111545939): large subunit ribosomal protein L35e [K02918]
* 111547489: 60S ribosomal protein L36-like [K02920]
* 111555641: putative 60S ribosomal protein L37a [K02921]
* 111540780: 60S ribosomal protein L37 [K02922]
* RPL37 (111545490): 60S ribosomal protein L37 [K02922]
* RPL38 (111542461): large subunit ribosomal protein L38e [K02923]
* 113224888: 60S ribosomal protein L39 [K02924]
* RPL3L (111534705): large subunit ribosomal protein L3e [K02925]
* RPL3 (111548996): large subunit ribosomal protein L3e [K02925]
* 113219734: large subunit ribosomal protein L3e [K02925]
* UBA52 (111554206): ubiquitin-60S ribosomal protein L40 [K02927]
* 113225058: 60S ribosomal protein L36a-like [K02929]
* RPL4 (111548353): large subunit ribosomal protein L4e [K02930]
* 111550878: large subunit ribosomal protein L4e [K02930]
* RPL5 (111555106): large subunit ribosomal protein L5e [K02932]
* 111531681: large subunit ribosomal protein L6e [K02934]
* RPL6 (111537153): large subunit ribosomal protein L6e [K02934]
* RPL7A (111524008): large subunit ribosomal protein L7Ae [K02936]
* RPL7 (111520947): large subunit ribosomal protein L7e [K02937]
* 111551369: large subunit ribosomal protein L7e [K02937]
* RPL8 (111523565): large subunit ribosomal protein L8e [K02938]
* RPL9 (111550899): large subunit ribosomal protein L9e [K02940]
* RPLP0 (111537630): large subunit ribosomal protein LP0 [K02941]
* 111527346: large subunit ribosomal protein LP1 [K02942]
* RPLP1 (111548323): large subunit ribosomal protein LP1 [K02942]
* RPLP2 (111520557): large subunit ribosomal protein LP2 [K02943]
* RPS10 (111542937): small subunit ribosomal protein S10e [K02947]
* 111554337: small subunit ribosomal protein S10e [K02947]
* RPS11 (111534968): 40S ribosomal protein S11 [K02949]
* 111537576: 40S ribosomal protein S11-like [K02949]
* 111538545: 40S ribosomal protein S11-like [K02949]
* 111544722: 40S ribosomal protein S11-like [K02949]
* 111529890: small subunit ribosomal protein S14e [K02955]
* RPS14 (111552664): small subunit ribosomal protein S14e [K02955]
* RPS15A (111524538): small subunit ribosomal protein S15Ae [K02957]
* RPS16 (111554084): small subunit ribosomal protein S16e [K02960]
* 111537035: small subunit ribosomal protein S18e [K02964]
* RPS18 (111542914): small subunit ribosomal protein S18e [K02964]
* 111552244: small subunit ribosomal protein S19e [K02966]
* RPS19 (111554074): small subunit ribosomal protein S19e [K02966]
* RPS20 (111524864): 40S ribosomal protein S20 isoform X1 [K02969]
* 111541634: 40S ribosomal protein S20 [K02969]
* RPS21 (111520462): small subunit ribosomal protein S21e [K02971]
* RPS23 (111544454): small subunit ribosomal protein S23e [K02973]
* 111545366: small subunit ribosomal protein S23e [K02973]
* RPS24 (111537806): small subunit ribosomal protein S24e [K02974]
* 111550582: small subunit ribosomal protein S24e [K02974]
* 111522653: ubiquitin-40S ribosomal protein S27a-like [K02977]
* 111534944: ubiquitin-40S ribosomal protein S27a [K02977]
* 111521669: 40S ribosomal protein S27-like [K02978]
* 111547610: 40S ribosomal protein S27-like [K02978]
* 111553004: 40S ribosomal protein S27-like [K02978]
* RPS28 (111530271): small subunit ribosomal protein S28e [K02979]
* 111534589: small subunit ribosomal protein S29e [K02980]
* RPS29 (111549492): small subunit ribosomal protein S29e [K02980]
* RPS2 (111524061): small subunit ribosomal protein S2e [K02981]
* 111551067: small subunit ribosomal protein S2e [K02981]
* FAU (111522393): small subunit ribosomal protein S30e [K02983]
* RPS3 (111540827): small subunit ribosomal protein S3e [K02985]
* RPS4X (111535882): 40S ribosomal protein S4, X isoform [K02987]
* 111549497: 40S ribosomal protein S4-like [K02987]
* RPS5 (111530349): small subunit ribosomal protein S5e [K02989]
* 111524736: 40S ribosomal protein S6 [K02991]
* 111546440: 40S ribosomal protein S6 [K02991]
* RPS7 (111531546): small subunit ribosomal protein S7e [K02993]
* RPS8 (111548748): small subunit ribosomal protein S8e [K02995]
* RPS9 (111530487): small subunit ribosomal protein S9e [K02997]
* 111530376: 40S ribosomal protein SA-like [K02998]
* 111551920: 40S ribosomal protein SA-like [K02998]
* 113224874: 40S ribosomal protein SA-like [K02998]
* TNF (111523940): tumor necrosis factor [K03156]
* TNFRSF1A (111555942): tumor necrosis factor receptor superfamily member 1A [K03158]
* TRAF3 (111538162): TNF receptor-associated factor 3 isoform X1 [K03174]
* TRAF6 (111521878): TNF receptor-associated factor 6 [K03175; EC 2.3.2.27]
* VWF (111555950): von Willebrand factor [K03900]
* FGA (111553261): LOW QUALITY PROTEIN: fibrinogen alpha chain [K03903]
* FGB (111553252): fibrinogen beta chain [K03904]
* FGG (111551936): fibrinogen gamma chain [K03905]
* F13B (111536868): coagulation factor XIII B chain [K03906]
* F13A1 (111548591): coagulation factor XIII A chain [K03917; EC 2.3.2.13]
* C1QA (111547714): complement C1q subcomponent subunit A [K03986]
* C1QB (111547712): complement C1q subcomponent subunit B [K03987]
* C1QC (111547713): complement C1q subcomponent subunit C [K03988]
* 111531048: complement C4-B [K03989]
* C3 (111522637): complement C3 [K03990]
* 111537762: mannose-binding lectin [K03991]
* MBL2 (111551336): mannose-binding protein C [K03991]
* MASP1 (111544269): mannan-binding lectin serine protease 1 isoform X1 [K03992; EC 3.4.21.-]
* C5 (111550334): complement C5 [K03994]
* C6 (111545574): complement component C6 isoform X1 [K03995]
* C7 (111545487): complement component C7 [K03996]
* C8A (111522664): complement component C8 alpha chain [K03997]
* C8B (111522650): complement component C8 beta chain isoform X1 [K03998]
* C8G (111553109): complement component C8 gamma chain [K03999]
* C9 (111545496): complement component C9 [K04000]
* C3AR1 (111526620): C3a anaphylatoxin chemotactic receptor [K04009]
* C5AR1 (111556087): C5a anaphylatoxin chemotactic receptor 1 [K04010]
* AGTR1 (111544725): type-1 angiotensin II receptor isoform X1 [K04166]
* MAS1 (111547250): proto-oncogene Mas [K04303]
* EGFR (111555709): epidermal growth factor receptor isoform X1 [K04361; EC 2.7.10.1]
* MAPK3 (111525729): mitogen-activated protein kinase 3 isoform X1 [K04371; EC 2.7.11.24]
* MAPK1 (111530673): mitogen-activated protein kinase 1 [K04371; EC 2.7.11.24]
* FOS (111521118): proto-oncogene c-Fos [K04379]
* TAB2 (111523666): TGF-beta-activated kinase 1 and MAP3K7-binding protein 2 isoform X1 [K04404]
* MAP3K7 (111538092): mitogen-activated protein kinase kinase kinase 7 isoform X1 [K04427; EC 2.7.11.25]
* MAPK10 (111530867): mitogen-activated protein kinase 10 isoform X1 [K04440; EC 2.7.11.24]
* MAPK9 (111535725): mitogen-activated protein kinase 9 isoform X1 [K04440; EC 2.7.11.24]
* MAPK8 (111554538): mitogen-activated protein kinase 8 isoform X1 [K04440; EC 2.7.11.24]
* MAPK12 (111532954): mitogen-activated protein kinase 12 [K04441; EC 2.7.11.24]
* MAPK14 (111542972): mitogen-activated protein kinase 14 isoform X1 [K04441; EC 2.7.11.24]
* MAPK13 (111542973): mitogen-activated protein kinase 13 isoform X1 [K04441; EC 2.7.11.24]
* MAPK11 (111549140): mitogen-activated protein kinase 11 isoform X1 [K04441; EC 2.7.11.24]
* JUN (111523160): transcription factor AP-1 [K04448]
* CHUK (111538794): inhibitor of nuclear factor kappa-B kinase subunit alpha isoform X1 [K04467; EC 2.7.11.10]
* IL1B (111528224): interleukin-1 beta [K04519]
* 111537369: signal transducer and activator of transcription 3 isoform X1 [K04692]
* IRF9 (111552934): interferon regulatory factor 9 [K04693]
* MYD88 (111523175): myeloid differentiation primary response protein MyD88 isoform X1 [K04729]
* IRAK1 (111531307): interleukin-1 receptor-associated kinase 1 [K04730; EC 2.7.11.1]
* IRAK4 (111520209): interleukin-1 receptor-associated kinase 4 isoform X1 [K04733; EC 2.7.11.1]
* NFKBIA (111524454): NF-kappa-B inhibitor alpha [K04734]
* RELA (111522422): transcription factor p65 isoform X1 [K04735]
* IL6R (111543722): interleukin-6 receptor subunit alpha isoform X2 [K05055]
* IL6ST (111541627): interleukin-6 receptor subunit beta isoform X1 [K05060]
* IFNAR1 (111525309): interferon alpha/beta receptor 1 isoform X1 [K05130]
* IFNAR2 (111525288): interferon alpha/beta receptor 2 isoform X1 [K05131]
* TLR3 (111548518): LOW QUALITY PROTEIN: toll-like receptor 3 [K05401]
* TLR7 (111531682): toll-like receptor 7 isoform X1 [K05404]
* IL6 (111545050): interleukin-6 isoform X1 [K05405]
* IL12A (111550126): interleukin-12 subunit alpha [K05406]
* 111539247: serine/threonine-protein kinase TBK1-like [K05410; EC 2.7.11.10]
* TBK1 (111551230): serine/threonine-protein kinase TBK1 [K05410; EC 2.7.11.10]
* IRF3 (111519959): interferon regulatory factor 3 isoform X1 [K05411]
* 111526141: interferon alpha-10 [K05414]
* 111537187: interferon alpha-14 [K05414]
* 111537188: interferon alpha-6 [K05414]
* 111537189: interferon alpha-2 [K05414]
* 111537190: interferon alpha-8 [K05414]
* 111537191: interferon alpha-1/13 [K05414]
* IFNB1 (111526147): interferon beta [K05415]
* CSF3 (111537268): granulocyte colony-stimulating factor isoform X1 [K05423]
* IL12B (111547191): interleukin-12 subunit beta [K05425]
* CSF2 (111527561): granulocyte-macrophage colony-stimulating factor [K05427]
* IL2 (111546287): interleukin-2 [K05429]
* SYK (111528531): tyrosine-protein kinase SYK isoform X1 [K05855; EC 2.7.10.2]
* PLCG2 (111552578): 1-phosphatidylinositol 4,5-bisphosphate phosphodiesterase gamma-2 isoform X1 [K05859; EC 3.1.4.11]
* ADAM17 (111531765): disintegrin and metalloproteinase domain-containing protein 17 isoform X1 [K06059; EC 3.4.24.86]
* FCGR2A (111525036): low affinity immunoglobulin gamma Fc region receptor II-a isoform X1 [K06472]
* SELP (111539317): P-selectin isoform X1 [K06496]
* NRP1 (111546664): neuropilin-1 isoform X1 [K06724]
* IKBKB (111544093): inhibitor of nuclear factor kappa-B kinase subunit beta isoform X1 [K07209; EC 2.7.11.10]
* IKBKE (111522719): inhibitor of nuclear factor kappa-B kinase subunit epsilon isoform X1 [K07211; EC 2.7.11.10]
* 111528287: proheparin-binding EGF-like growth factor [K08523]
* 113224858: proheparin-binding EGF-like growth factor [K08523]
* TMPRSS2 (111526259): transmembrane protease serine 2 isoform X1 [K09633; EC 3.4.21.122]
* ACE2 (111531712): angiotensin-converting enzyme 2 [K09708; EC 3.4.17.23]
* CXCL8 (111531283): interleukin-8 [K10030]
* TLR2 (111553190): toll-like receptor 2 [K10159]
* TLR4 (111550322): toll-like receptor 4 [K10160]
* TLR8 (111531645): toll-like receptor 8 isoform X1 [K10170]
* JAK1 (111541367): tyrosine-protein kinase JAK1 isoform X1 [K11217; EC 2.7.10.2]
* TYK2 (111527746): non-receptor tyrosine-protein kinase TYK2 [K11219; EC 2.7.10.2]
* STAT1 (111546340): signal transducer and activator of transcription 1-alpha/beta [K11220]
* STAT2 (111541846): signal transducer and activator of transcription 2 isoform X1 [K11221]
* ISG15 (111526846): ubiquitin-like protein ISG15 [K12159]
* RIGI (111537232): probable ATP-dependent RNA helicase DDX58 isoform X1 [K12646; EC 5.6.2.6]
* IFIH1 (111546062): interferon-induced helicase C domain-containing protein 1 isoform X1 [K12647; EC 5.6.2.6]
* MAVS (111548059): mitochondrial antiviral-signaling protein isoform X1 [K12648]
* 111528436: stimulator of interferon genes protein [K12654]
* 113224863: stimulator of interferon genes protein [K12654]
* CXCL10 (111549386): C-X-C motif chemokine 10 [K12671]
* NLRP3 (111545191): NACHT, LRR and PYD domains-containing protein 3 [K12800]
* ADAR (111543727): LOW QUALITY PROTEIN: double-stranded RNA-specific adenosine deaminase [K12968; EC 3.5.4.37]
* OAS1 (111537215): 2'-5'-oligoadenylate synthase 1 [K14216; EC 2.7.7.84]
* OAS3 (111537227): 2'-5'-oligoadenylate synthase 3 [K14216; EC 2.7.7.84]
* OAS2 (111537233): 2'-5'-oligoadenylate synthase 2 [K14216; EC 2.7.7.84]
* 111526876: C-C motif chemokine 2 isoform X1 [K14624]
* MX2 (111526193): interferon-induced GTP-binding protein Mx2 isoform X1 [K14754]
* MX1 (111526222): interferon-induced GTP-binding protein Mx1 [K14754]
* EIF2AK2 (111545386): interferon-induced, double-stranded RNA-activated protein kinase isoform X1 [K16195; EC 2.7.11.1]
* CGAS (111547444): cyclic GMP-AMP synthase isoform X1 [K17834; EC 2.7.7.86]
* PRKCB (111524197): protein kinase C beta type isoform X1 [K19662; EC 2.7.11.13]
* PRKCG (111530493): protein kinase C gamma type isoform X1 [K19663; EC 2.7.11.13]
* CYBB (111536296): cytochrome b-245 heavy chain [K21421; EC 1.-.-.-]
